L-isoleucine biosynthesis II in Aureococcus anophagefferens
Subsystem of phaeogem Aureococcus anophagefferens, a genome-scale metabolic model of Aureococcus anophagefferens. It holds 3 reactions and 8 genes.

reaction | equation | compartment | EC | gene rule | PMID
BRANCHED-CHAINAMINOTRANSFERILEU-RXN: L-Isoleucine:2-oxoglutarate aminotransferase | L-isoleucine + 2-oxoglutarate ⇌ L-glutamate + (3S)-3-methyl-2-oxopentanoate | cytosol | - | (EGB07301 and EGB04794) or (EGB11231) or (EGB06771) | -
DIHYDROXYMETVALDEHYDRAT-RXN: 2,3-Dihydroxy-3-methylvalerate dehydratase | (R)-2,3-dihydroxy-3-methylpentanoate → (3S)-3-methyl-2-oxopentanoate + H2O | cytosol | - | (EGB07406) or (EGB04956) | -
R-2-METHYLMALATE-DEHYDRATASE-RXN: (R)-2-Methylmalate hydro-lyase | (R)-citramalate ⇌ citraconate + H2O | cytosol | - | (EGB07541) or (EGB07904) | -